5-phospho-alpha-D-ribose 1-diphosphate biosynthesis in Kribbella jiaozuonensis

Class: Metabolic intermediate biosynthesis. Proteins placed by automatic annotation (unreviewed entries).

Sub-pathway: 5-phospho-alpha-D-ribose 1-diphosphate from D-ribose 5-phosphate (route I)
Step 1 of 1: ribose-phosphate diphosphokinase (EC 2.7.6.1). Genes: prs (FDA38_38370, A0A4V5UXZ4)
  D-ribose 5-phosphate + ATP = 5-phospho-alpha-D-ribose 1-diphosphate + AMP + H(+) [RHEA:15609]
